Organism: Glossina brevipalpis. Proteins placed by automatic annotation (unreviewed entries).

Sub-pathway: D-glyceraldehyde 3-phosphate and acetaldehyde from 2-deoxy-alpha-D-ribose 1-phosphate
Step 2 of 2: deoxyribose-phosphate aldolase (EC 4.1.2.4). Genes: GBRI009727 (A0A1A9W847)
  2-deoxy-D-ribose 5-phosphate = D-glyceraldehyde 3-phosphate + acetaldehyde [RHEA:12821]

Pathway: 2-deoxy-D-ribose 1-phosphate degradation (carbohydrate degradation) in Glossina brevipalpis.
